Organism: Citrus clementina
Source: MapMan bin assignment (PLAZA 5.0)

Genes assigned to this bin (1):
- LOC18055495 (photosystem I reaction center subunit V, chloroplastic)

MapMan bin: Photosynthesis > photophosphorylation > photosystem I > PS-I complex > component PsaG
Identifier: 1.1.4.2.7
Parent bin: Photosynthesis > photophosphorylation > photosystem I > PS-I complex
